Bacterial chemotaxis - Clostridium cadaveris
KEGG pathway ccaa02030
Organism: Clostridium cadaveris (Prokaryotes > Bacteria > Clostridia > Clostridium)
Genes are placed on KEGG's reference pathway by orthology. The organism may not use every step.
Class: Cellular Processes > Cell motility

Interactions and regulation (reference wiring, genes placed by orthology):
* Key: -> activation, -| inhibition, => induced expression, =| repressed expression, --- binding, -+- dissociation, ..> indirect effect, -/- lost interaction, ... state change.
* KQH81_06560 [cheA] -> KQH81_06570 [cheY] (phosphorylation)
* KQH81_06570 [cheY] ..> the complex of KQH81_09590 [fliN] + KQH81_09395 [fliM] + fliG
* KQH81_06570 [cheY] -+- KQH81_06565 [cheC]
* the complex of KQH81_09590 [fliN] + KQH81_09395 [fliM] + fliG ..> the complex of KQH81_09450 [motA] + KQH81_09445 [motB]
* KQH81_09590 [fliN] -| KQH81_06570 [cheY] (dephosphorylation)
* D-Galactose -> mglB/KQH81_12415 [mglB]

Genes:
* KQH81_12415: galactose ABC transporter substrate-binding protein [K10540]
* mglB (KQH81_12450): galactose/glucose ABC transporter substrate-binding protein MglB [K10540]
* KQH81_06560: chemotaxis protein CheA [K03407; EC 2.7.13.3]
* KQH81_06575: chemotaxis protein CheW [K03408]
* KQH81_06570: response regulator [K03413]
* KQH81_06565: chemotaxis protein CheC [K03410]
* fliG (KQH81_09485): flagellar motor switch protein FliG [K02410]
* KQH81_09395: FliM/FliN family flagellar motor switch protein [K02416]
* KQH81_09590: FliM/FliN family flagellar motor C-terminal domain-containing protein [K02417]
* KQH81_09450: MotA/TolQ/ExbB proton channel family protein [K02556]
* KQH81_09445: OmpA family protein [K02557]
